Purine synthesis in Turicibacter sanguinis ERR2230131
Subsystem of AGORA2 Turicibacter sanguinis ERR2230131, a genome-scale metabolic model of Turicibacter sanguinis ERR2230131, version 2.01. It holds 11 reactions and 10 genes.

- N6-(1,2-Dicarboxyethyl)-AMP <=> AMP + Fumarate in the cytosol. adenylsuccinate lyase (EC 4.3.2.2), encoded by ERR2230131.contigs.RAST.CDS.1432.
- (S)-2-[5-Amino-1-(5-phospho-D-ribosyl)imidazole-4-carboxamido]succinate <=> 5-Amino-1-(5-Phospho-D-ribosyl)imidazole-4-carboxamide + Fumarate in the cytosol. adenylosuccinate lyase (EC 4.3.2.2), encoded by ERR2230131.contigs.RAST.CDS.1432.
- 10-Formyltetrahydrofolate + 5-Amino-1-(5-Phospho-D-ribosyl)imidazole-4-carboxamide <=> 5-Formamido-1-(5-phospho-D-ribosyl)imidazole-4-carboxamide + 5,6,7,8-Tetrahydrofolate in the cytosol. Phosphoribosylaminoimidazolecarboxamide Formyltransferase (EC 2.1.2.3), encoded by ERR2230131.contigs.RAST.CDS.2554 and ERR2230131.contigs.RAST.CDS.2554.
- H2O + IMP <=> 5-Formamido-1-(5-phospho-D-ribosyl)imidazole-4-carboxamide in the cytosol. IMP Cyclohydrolase (EC 2.1.2.3, 3.5.4.10), encoded by ERR2230131.contigs.RAST.CDS.2554 and ERR2230131.contigs.RAST.CDS.2554.
- L-glutamine + H2O + 5-Phospho-alpha-D-ribose 1-diphosphate => L-glutamate + Diphosphate + 5-Phospho-beta-D-ribosylamine in the cytosol. Glutamine Phosphoribosyldiphosphate Amidotransferase (EC 2.4.2.14), encoded by ERR2230131.contigs.RAST.CDS.2557.
- ATP + Glycine + 5-Phospho-beta-D-ribosylamine => ADP + N1-(5-Phospho-D-ribosyl)glycinamide + H+ + phosphate in the cytosol. phosphoribosylglycinamide synthetase (EC 6.3.4.13), encoded by ERR2230131.contigs.RAST.CDS.2553.
- 10-Formyltetrahydrofolate + N1-(5-Phospho-D-ribosyl)glycinamide => N2-Formyl-N1-(5-phospho-D-ribosyl)glycinamide + H+ + 5,6,7,8-Tetrahydrofolate in the cytosol. phosphoribosylglycinamide formyltransferase, irreversible (EC 2.1.2.2), encoded by ERR2230131.contigs.RAST.CDS.2555.
- ATP + N2-Formyl-N1-(5-phospho-D-ribosyl)glycinamide + L-glutamine + H2O => ADP + 2-(Formamido)-N1-(5-phospho-D-ribosyl)acetamidine + L-glutamate + H+ + phosphate in the cytosol. Phosphoribosylformylglycinamidine Synthase (EC 6.3.5.3), encoded by ERR2230131.contigs.RAST.CDS.2559 and unknown gene and ERR2230131.contigs.RAST.CDS.2559.
- ATP + 2-(Formamido)-N1-(5-phospho-D-ribosyl)acetamidine => ADP + 5-amino-1-(5-phospho-D-ribosyl)imidazole + 2 H+ + phosphate in the cytosol. phosphoribosylaminoimidazole synthase (EC 6.3.3.1), encoded by ERR2230131.contigs.RAST.CDS.2556.
- 5-amino-1-(5-phospho-D-ribosyl)imidazole + ATP + Bicarbonate => 5-amino-1-(5-phospho-D-ribosyl)imidazole-4-carboxylate + ADP + H+ + phosphate in the cytosol. Phosphoribosylaminoimidazole carboxylase (EC 4.1.1.21), encoded by ERR2230131.contigs.RAST.CDS.2561 and ERR2230131.contigs.RAST.CDS.2560.
- 5-amino-1-(5-phospho-D-ribosyl)imidazole-4-carboxylate + L-aspartate + ATP => (S)-2-[5-Amino-1-(5-phospho-D-ribosyl)imidazole-4-carboxamido]succinate + ADP + H+ + phosphate in the cytosol. phosphoribosylaminoimidazolesuccinocarboxamide synthase (EC 6.3.2.6), encoded by ERR2230131.contigs.RAST.CDS.2558.

Genes: ERR2230131.contigs.RAST.CDS.1432, ERR2230131.contigs.RAST.CDS.2554, ERR2230131.contigs.RAST.CDS.2561, ERR2230131.contigs.RAST.CDS.2560, ERR2230131.contigs.RAST.CDS.2555, ERR2230131.contigs.RAST.CDS.2557, ERR2230131.contigs.RAST.CDS.2553, ERR2230131.contigs.RAST.CDS.2556, ERR2230131.contigs.RAST.CDS.2558, ERR2230131.contigs.RAST.CDS.2559